Transport, extracellular in Thioflavicoccus mobilis 8321
Subsystem of EMBL GEMs Thioflavicoccus mobilis 8321, a genome-scale metabolic model of Thioflavicoccus mobilis 8321. It holds 29 reactions and 18 genes.
The model file names no subsystems; reactions are grouped by the subsystem or pathway that their identifiers have in BiGG, VMH, KEGG or MetaCyc, so a group may be only a fragment of its pathway.

reaction | equation | compartment | EC | gene rule | PMID
Acetaldehyde reversible transport | Acetaldehyde [extracellular space] <=> Acetaldehyde [cytosol] | several | - | none (spontaneous) | -
L alanine reversible transport via proton symport | L-Alanine [extracellular space] + H+ [extracellular space] <=> L-Alanine [cytosol] + H+ [cytosol] | several | - | WP_015280402.1 | -
Alanine-Sodium symporter | L-Alanine [extracellular space] + Sodium [extracellular space] => L-Alanine [cytosol] + Sodium [cytosol] | several | - | WP_015280402.1 | -
ARGtiDF | L-Arginine [extracellular space] <=> L-Arginine [cytosol] | several | - | WP_015282280.1 | -
CO2 transporter via diffusion | CO2 [extracellular space] <=> CO2 [cytosol] | several | - | none (spontaneous) | -
CO transporter via diffusion | Carbon monoxide [cytosol] <=> Carbon monoxide [extracellular space] | several | - | - | -
Deoxyadenosine transport in via proton symport | Deoxyadenosine [extracellular space] + H+ [extracellular space] => Deoxyadenosine [cytosol] + H+ [cytosol] | several | - | WP_015279919.1 | -
Deoxycytidine transport in via proton symport | Deoxycytidine [extracellular space] + H+ [extracellular space] => Deoxycytidine [cytosol] + H+ [cytosol] | several | - | WP_015279919.1 | -
Deoxyuridine transport in via proton symport | Deoxyuridine [extracellular space] + H+ [extracellular space] => Deoxyuridine [cytosol] + H+ [cytosol] | several | - | WP_015279919.1 | -
Ethanolamine transport via diffusion  extracellular | Ethanolamine [extracellular space] <=> Ethanolamine [cytosol] | several | - | - | -
Glycine reversible transport via proton symport | Glycine [extracellular space] + H+ [extracellular space] <=> Glycine [cytosol] + H+ [cytosol] | several | - | WP_015280402.1 | -
H2O transport via diffusion | H2O [extracellular space] <=> H2O [cytosol] | several | - | none (spontaneous) | -
H2St | Hydrogen sulfide [extracellular space] <=> Hydrogen sulfide [cytosol] | several | - | none (spontaneous) | -
Potassium reversible transport  via proton symport | H+ [extracellular space] + Potassium [extracellular space] => H+ [cytosol] + Potassium [cytosol] | several | - | WP_015280181.1 or WP_015280472.1 or WP_015280763.1 | -
LYStiDF | L-Lysine [extracellular space] <=> L-Lysine [cytosol] | several | - | WP_015282280.1 | -
Sodium proton antiporter  HNA is 11 | Sodium [cytosol] + H+ [extracellular space] => H+ [cytosol] + Sodium [extracellular space] | several | - | WP_015280471.1 or WP_015280698.1 or WP_015280699.1 or WP_015280700.1 or WP_015280701.1 or WP_015280702.1 or WP_015280703.1 or WP_015281274.1 | -
Ammonia reversible transport | Ammonium [extracellular space] <=> Ammonium [cytosol] | several | - | none (spontaneous) | -
NO transport (diffusion) | Nitric oxide [extracellular space] <=> Nitric oxide [cytosol] | several | - | - | -
O2 transport  diffusion | O2 [extracellular space] <=> O2 [cytosol] | several | - | none (spontaneous) | -
Phosphate reversible transport via symport | H+ [extracellular space] + Phosphate [extracellular space] <=> H+ [cytosol] + Phosphate [cytosol] | several | - | WP_015282192.1 | -
L proline reversible transport via proton symport | H+ [extracellular space] + L-Proline [extracellular space] <=> H+ [cytosol] + L-Proline [cytosol] | several | - | WP_015281051.1 | -
Na+/Proline-L symporter | Sodium [extracellular space] + L-Proline [extracellular space] => Sodium [cytosol] + L-Proline [cytosol] | several | - | WP_015281051.1 | -
SO4t4 2 | 2 Sodium [extracellular space] + Sulfate [extracellular space] => 2 Sodium [cytosol] + Sulfate [cytosol] | several | - | WP_015280249.1 | -
Spermidine transport out via proton antiport | Spermidine [cytosol] + H+ [extracellular space] => H+ [cytosol] + Spermidine [extracellular space] | several | - | - | -
Succinate transport via proton symport | H+ [extracellular space] + Succinate [extracellular space] <=> H+ [cytosol] + Succinate [cytosol] | several | - | WP_015279220.1 | -
Uridine transport in via proton symport | H+ [extracellular space] + Uridine [extracellular space] => H+ [cytosol] + Uridine [cytosol] | several | - | WP_015279919.1 | -
Xanthosine transport in via proton symport | H+ [extracellular space] + Xanthosine [extracellular space] <=> H+ [cytosol] + Xanthosine [cytosol] | several | - | - | -
Ornithine transport via diffusion | Ornithine [extracellular space] <=> Ornithine [cytosol] | several | - | WP_015282280.1 | -
Putrescine/ornithine antiporter | Ornithine [cytosol] + Putrescine [extracellular space] <=> Putrescine [cytosol] + Ornithine [extracellular space] | several | - | - | -